Nicotinate and nicotinamide metabolism - Nitrospira tepida
KEGG pathway nti00760
Organism: Nitrospira tepida (Prokaryotes > Bacteria > Nitrospirota > Nitrospira)
Derived from the reference map by orthology, which does not show that the pathway is active here.
Class: Metabolism > Metabolism of cofactors and vitamins

NAD biosynthesis, aspartate => quinolinate => NAD (module M00115, complete in this genome)
1. L-Aspartate => Iminoaspartate. L-Aspartate + Oxygen <=> Iminoaspartate + Hydrogen peroxide (R00481, EC 1.4.3.16). Catalysed by L-aspartate oxidase: DNFV4_03888.
2. Iminoaspartate => Quinolinate. Quinolinate + 2 H2O + Orthophosphate <=> Iminoaspartate + Glycerone phosphate (R04292, EC 2.5.1.72). Catalysed by quinolinate synthase: DNFV4_01353.
3. Quinolinate => Nicotinate D-ribonucleotide. Nicotinate D-ribonucleotide + Diphosphate + CO2 <=> Quinolinate + 5-Phospho-alpha-D-ribose 1-diphosphate (R03348, EC 2.4.2.19). Catalysed by nicotinate-nucleotide pyrophosphorylase (carboxylating): DNFV4_02200.
4. Nicotinate D-ribonucleotide <=> Deamino-NAD+. ATP + Nicotinate D-ribonucleotide <=> Diphosphate + Deamino-NAD+ (R03005, EC 2.7.7.18). Catalysed by nicotinate-nucleotide adenylyltransferase: DNFV4_01373.
5. Deamino-NAD+ => NAD+. ATP + Deamino-NAD+ + L-Glutamine + H2O <=> AMP + Diphosphate + NAD+ + L-Glutamate (R00257, EC 6.3.5.1). Catalysed by NAD+ synthase (glutamine-hydrolysing): DNFV4_01704, DNFV4_00055.

Further reactions
- Maleic acid <=> Fumarate (R01087, EC 5.2.1.1). Catalysed by maleate isomerase: DNFV4_00133.
- Nicotinate D-ribonucleotide <=> Nicotinate. Nicotinate D-ribonucleotide + Diphosphate + ADP + Orthophosphate <=> Nicotinate + 5-Phospho-alpha-D-ribose 1-diphosphate + ATP + H2O + H+ (R01724, EC 6.3.4.21). Catalysed by nicotinate phosphoribosyltransferase: DNFV4_04301.
- Nicotinate D-ribonucleotide => Nicotinate D-ribonucleoside. Nicotinate D-ribonucleotide + H2O <=> Nicotinate D-ribonucleoside + Orthophosphate (R03346, EC 3.1.3.5). Catalysed by 5'/3'-nucleotidase: DNFV4_04098; 5'-nucleotidase / UDP-sugar diphosphatase: DNFV4_00748.
- Deamino-NAD+ => Nicotinate D-ribonucleotide. Deamino-NAD+ + H2O <=> AMP + Nicotinate D-ribonucleotide (R03004, EC 3.6.1.9). Catalysed by nucleoside triphosphate diphosphatase: DNFV4_01535.
- Nicotinamide => Nicotinate. Nicotinamide + H2O <=> Nicotinate + Ammonia (R01268, EC 3.5.1.19). Catalysed by nicotinamidase/pyrazinamidase: DNFV4_04300.
- NAD+ => Nicotinamide D-ribonucleotide. NAD+ + H2O <=> AMP + Nicotinamide D-ribonucleotide (R00103, EC 3.6.1.9). Catalysed by nucleoside triphosphate diphosphatase: DNFV4_01535.
- Nicotinamide D-ribonucleotide <=> NAD+. ATP + Nicotinamide D-ribonucleotide <=> Diphosphate + NAD+ (R00137, EC 2.7.7.18). Catalysed by nicotinate-nucleotide adenylyltransferase: DNFV4_01373.
- NAD+ => NADP+. ATP + NAD+ <=> ADP + NADP+ (R00104, EC 2.7.1.23). Catalysed by NAD+ kinase: DNFV4_02491.
- NAD+ <=> NADP+. NADPH + NAD+ <=> NADP+ + NADH (R00112, EC 1.6.1.1). Catalysed by NAD(P) transhydrogenase: DNFV4_01220, DNFV4_01517, DNFV4_02771.
- NAD+ => Nicotinamide. NAD+ + Histone N6-acetyl-L-lysine + H2O <=> Nicotinamide + Histone-L-lysine + O-Acetyl-ADP-ribose + H+ (R10633, EC 2.3.1.286). Catalysed by NAD-dependent protein deacetylase/lipoamidase: DNFV4_02205.
- NAD+ => Nicotinamide. NAD+ + Protein N6-acetyl-L-lysine + H2O <=> Nicotinamide + Protein lysine + O-Acetyl-ADP-ribose + H+ (R10634, EC 2.3.1.286). Catalysed by NAD-dependent protein deacetylase/lipoamidase: DNFV4_02205.
- Nicotinamide D-ribonucleotide => Nicotinamide-beta-riboside. Nicotinamide D-ribonucleotide + H2O <=> Nicotinamide-beta-riboside + Orthophosphate (R02323, EC 3.1.3.5). Catalysed by 5'/3'-nucleotidase: DNFV4_04098; 5'-nucleotidase / UDP-sugar diphosphatase: DNFV4_00748.

Modules complete in this genome
- NAD biosynthesis, aspartate => quinolinate => NAD (M00115)
